S-adenosyl-L-methionine biosynthesis in Nakamurella flava

Class: Amino-acid biosynthesis. Proteins placed by automatic annotation (unreviewed entries).

Sub-pathway: S-adenosyl-L-methionine from L-methionine
Step 1 of 1: methionine adenosyltransferase (EC 2.5.1.6). Genes: metK (FDO65_15690, A0A4U6QFJ2)
  L-methionine + ATP + H2O = S-adenosyl-L-methionine + phosphate + diphosphate [RHEA:21080]
